# Valine, leucine and isoleucine biosynthesis - Micrococcus yunnanensis
KEGG pathway myu00290
Organism: Micrococcus yunnanensis (Prokaryotes > Bacteria > Actinomycetota > Micrococcus)
Genes are placed on KEGG's reference pathway by orthology. The organism may not use every step.
Class: Metabolism > Amino acid metabolism

## Valine/isoleucine biosynthesis, pyruvate => valine / 2-oxobutanoate => isoleucine (module M00019, complete in this genome)
1. Pyruvate => (S)-2-Acetolactate. (S)-2-Acetolactate + CO2 <=> 2 Pyruvate (R00226, EC 2.2.1.6). Catalysed by acetolactate synthase I/II/III large subunit: M8233_01960, M8233_04000, M8233_10305; acetolactate synthase I/III small subunit: ilvN (M8233_04005).
2. (S)-2-Acetolactate <=> 3-Hydroxy-3-methyl-2-oxobutanoic acid (R05071, EC 1.1.1.86). Catalysed by ketol-acid reductoisomerase: ilvC (M8233_04010).
3. 3-Hydroxy-3-methyl-2-oxobutanoic acid <=> (R)-2,3-Dihydroxy-3-methylbutanoate. (R)-2,3-Dihydroxy-3-methylbutanoate + NADP+ <=> 3-Hydroxy-3-methyl-2-oxobutanoic acid + NADPH + H+ (R04440, EC 1.1.1.86). Catalysed by ketol-acid reductoisomerase: ilvC.
- Alternative to steps 2-3: (S)-2-Acetolactate => (R)-2,3-Dihydroxy-3-methylbutanoate. (R)-2,3-Dihydroxy-3-methylbutanoate + NADP+ <=> (S)-2-Acetolactate + NADPH + H+ (R04439, EC 1.1.1.86). Catalysed by ketol-acid reductoisomerase: ilvC.
4. (R)-2,3-Dihydroxy-3-methylbutanoate => 3-Methyl-2-oxobutanoic acid. (R)-2,3-Dihydroxy-3-methylbutanoate <=> 3-Methyl-2-oxobutanoic acid + H2O (R04441, EC 4.2.1.9). Catalysed by dihydroxy-acid dehydratase: ilvD (M8233_03980).
5. 3-Methyl-2-oxobutanoic acid => L-Valine. L-Valine + 2-Oxoglutarate <=> 3-Methyl-2-oxobutanoic acid + L-Glutamate (R01214, EC 2.6.1.42). Catalysed by branched-chain amino acid aminotransferase: M8233_04035.
6. New starting compound: 2-Oxobutanoate => (S)-2-Aceto-2-hydroxybutanoate. Pyruvate + 2-Oxobutanoate <=> (S)-2-Aceto-2-hydroxybutanoate + CO2 (R08648, EC 2.2.1.6). Catalysed by acetolactate synthase I/II/III large subunit: M8233_01960, M8233_04000, M8233_10305; acetolactate synthase I/III small subunit: ilvN.
7. (S)-2-Aceto-2-hydroxybutanoate <=> (R)-3-Hydroxy-3-methyl-2-oxopentanoate (R05069, EC 1.1.1.86). Catalysed by ketol-acid reductoisomerase: ilvC.
8. (R)-3-Hydroxy-3-methyl-2-oxopentanoate <=> (R)-2,3-Dihydroxy-3-methylpentanoate. (R)-2,3-Dihydroxy-3-methylpentanoate + NADP+ <=> (R)-3-Hydroxy-3-methyl-2-oxopentanoate + NADPH + H+ (R05068, EC 1.1.1.86). Catalysed by ketol-acid reductoisomerase: ilvC.
9. (R)-2,3-Dihydroxy-3-methylpentanoate => (S)-3-Methyl-2-oxopentanoic acid. (R)-2,3-Dihydroxy-3-methylpentanoate <=> (S)-3-Methyl-2-oxopentanoic acid + H2O (R05070, EC 4.2.1.9). Catalysed by dihydroxy-acid dehydratase: ilvD.
10. (S)-3-Methyl-2-oxopentanoic acid => L-Isoleucine. L-Isoleucine + 2-Oxoglutarate <=> (S)-3-Methyl-2-oxopentanoic acid + L-Glutamate (R02199, EC 2.6.1.42). Catalysed by branched-chain amino acid aminotransferase: M8233_04035.

## Leucine biosynthesis, 2-oxoisovalerate => 2-oxoisocaproate (module M00432, complete in this genome)
1. 3-Methyl-2-oxobutanoic acid + Acetyl-CoA => alpha-Isopropylmalate. alpha-Isopropylmalate + CoA <=> Acetyl-CoA + 3-Methyl-2-oxobutanoic acid + H2O (R01213, EC 2.3.3.13). Catalysed by 2-isopropylmalate synthase: leuA (M8233_05835).
2. alpha-Isopropylmalate <=> (2R,3S)-3-Isopropylmalate. alpha-Isopropylmalate <=> 2-Isopropylmaleate + H2O (R03968, EC 4.2.1.33). Catalysed by 3-isopropylmalate/(R)-2-methylmalate dehydratase large subunit: leuC (M8233_04105); 3-isopropylmalate/(R)-2-methylmalate dehydratase small subunit: leuD (M8233_04110). Then: (2R,3S)-3-Isopropylmalate <=> 2-Isopropylmaleate + H2O (R04001, EC 4.2.1.33). Catalysed by 3-isopropylmalate/(R)-2-methylmalate dehydratase large subunit: leuC; 3-isopropylmalate/(R)-2-methylmalate dehydratase small subunit: leuD.
3. (2R,3S)-3-Isopropylmalate => 4-Methyl-2-oxopentanoate. (2R,3S)-3-Isopropylmalate + NAD+ <=> (2S)-2-Isopropyl-3-oxosuccinate + NADH + H+ (R04426, EC 1.1.1.85). Catalysed by 3-isopropylmalate dehydrogenase: M8233_04030. Then: 4-Methyl-2-oxopentanoate + CO2 <=> (2S)-2-Isopropyl-3-oxosuccinate (R01652). Non-enzymatic.

## Isoleucine biosynthesis, pyruvate => 2-oxobutanoate (module M00535, partly present)
1. Pyruvate => (R)-2-Methylmalate. Reaction R07399. No gene is listed for this step.
2. (R)-2-Methylmalate => 2-Methylmaleate. (R)-2-Methylmalate <=> 2-Methylmaleate + H2O (R03896, EC 4.2.1.35). Catalysed by 3-isopropylmalate/(R)-2-methylmalate dehydratase large subunit: leuC; 3-isopropylmalate/(R)-2-methylmalate dehydratase small subunit: leuD.
3. 2-Methylmaleate => D-erythro-3-Methylmalate. 2-Methylmaleate + H2O <=> D-erythro-3-Methylmalate (R03898, EC 4.2.1.35). Catalysed by 3-isopropylmalate/(R)-2-methylmalate dehydratase large subunit: leuC; 3-isopropylmalate/(R)-2-methylmalate dehydratase small subunit: leuD.
4. D-erythro-3-Methylmalate => 2-Oxobutanoate. 2-Oxobutanoate + CO2 + NADH + H+ <=> D-erythro-3-Methylmalate + NAD+ (R00994, EC 1.1.1.85). Catalysed by 3-isopropylmalate dehydrogenase: M8233_04030.

## Further reactions
- L-Threonine => 2-Oxobutanoate. L-Threonine <=> 2-Oxobutanoate + Ammonia (R00996, EC 4.3.1.19). Catalysed by threonine dehydratase: ilvA (M8233_02305).
- 3-Methyl-2-oxobutanoic acid <=> L-Valine. L-Valine + Pyruvate <=> 3-Methyl-2-oxobutanoic acid + L-Alanine (R01215, EC 2.6.1.66). Catalysed by alanine-synthesizing transaminase: M8233_07800.
- L-Leucine <=> 4-Methyl-2-oxopentanoate. L-Leucine + 2-Oxoglutarate <=> 4-Methyl-2-oxopentanoate + L-Glutamate (R01090, EC 2.6.1.42). Catalysed by branched-chain amino acid aminotransferase: M8233_04035.

## Compounds on the reference map, across all species
Pyruvate; Acetyl-CoA; 2-Oxobutanoate; L-Leucine; 3-Methyl-2-oxobutanoic acid; L-Valine; L-Threonine; 4-Methyl-2-oxopentanoate; L-Isoleucine; (S)-3-Methyl-2-oxopentanoic acid; 2-Methylmaleate; alpha-Isopropylmalate; (R)-2-Methylmalate; 2-Isopropylmaleate; 3-Hydroxy-3-methyl-2-oxobutanoic acid; (2S)-2-Isopropyl-3-oxosuccinate; (R)-2,3-Dihydroxy-3-methylbutanoate; (2R,3S)-3-Isopropylmalate; (S)-2-Aceto-2-hydroxybutanoate; (R)-2,3-Dihydroxy-3-methylpentanoate; (S)-2-Acetolactate; D-erythro-3-Methylmalate; (R)-3-Hydroxy-3-methyl-2-oxopentanoate

## Modules complete in this genome
- Valine/isoleucine biosynthesis, pyruvate => valine / 2-oxobutanoate => isoleucine (M00019)
- Isoleucine biosynthesis, threonine => 2-oxobutanoate => isoleucine (M00570)
- Leucine biosynthesis, 2-oxoisovalerate => 2-oxoisocaproate (M00432)

## Related pathways
- Glycine, serine and threonine metabolism; Valine, leucine and isoleucine degradation; Pyruvate metabolism
